EMBL GEMs Catenulispora acidiphila DSM 44928: Cofactor and Prosthetic Group Biosynthesis
Organism: Catenulispora acidiphila DSM 44928
123 reactions and 138 genes.
The model file names no subsystems; reactions are grouped by the subsystem or pathway that their identifiers have in BiGG, VMH, KEGG or MetaCyc, so a group may be only a fragment of its pathway.

1. 4-amino-4-deoxychorismate synthase, EC 2.6.1.85
   Chorismate + L-Glutamine => 4-amino-4-deoxychorismate + L-Glutamate  (cytosol)
   Genes: WP_041541524.1 or (WP_012784289.1 and WP_041541524.1) or (WP_015792299.1 and WP_041541524.1)

2. 4-aminobenzoate synthase, EC 4.1.3.38
   4-amino-4-deoxychorismate => 4-Aminobenzoate + H+ + Pyruvate  (cytosol)
   Genes: WP_041541524.1

3. Dihydropteroate synthase, EC 2.5.1.15
   4-Aminobenzoate + 6-hydroxymethyl-dihydropterin pyrophosphate => Dihydropteroate + Diphosphate  (cytosol)
   Genes: WP_015796494.1 or WP_015796971.1

4. Dihydrofolate synthase, EC 6.3.2.17
   ATP + Dihydropteroate + L-Glutamate => ADP + 7,8-Dihydrofolate + H+ + Phosphate  (cytosol)
   Genes: WP_015795846.1

5. Dihydrofolate reductase, EC 1.5.1.3
   7,8-Dihydrofolate + H+ + Nicotinamide adenine dinucleotide phosphate - reduced <=> Nicotinamide adenine dinucleotide phosphate + 5,6,7,8-Tetrahydrofolate  (cytosol)
   Genes: WP_015794152.1

6. 1-deoxy-D-xylulose 5-phosphate synthase, EC 2.2.1.7
   Glyceraldehyde 3-phosphate + H+ + Pyruvate => CO2 + 1-deoxy-D-xylulose 5-phosphate  (cytosol)
   Genes: WP_012786005.1

7. 1-deoxy-D-xylulose reductoisomerase, EC 1.1.1.267
   1-deoxy-D-xylulose 5-phosphate + H+ + Nicotinamide adenine dinucleotide phosphate - reduced => 2-C-methyl-D-erythritol 4-phosphate + Nicotinamide adenine dinucleotide phosphate  (cytosol)
   Genes: WP_015796311.1

8. 2-C-methyl-D-erythritol 4-phosphate cytidylyltransferase, EC 2.7.7.60
   2-C-methyl-D-erythritol 4-phosphate + CTP + H+ => 4-(cytidine 5'-diphospho)-2-C-methyl-D-erythritol + Diphosphate  (cytosol)
   Genes: WP_049872169.1

9. 4-(cytidine 5'-diphospho)-2-C-methyl-D-erythritol kinase, EC 2.7.1.148
   4-(cytidine 5'-diphospho)-2-C-methyl-D-erythritol + ATP => 2-phospho-4-(cytidine 5'-diphospho)-2-C-methyl-D-erythritol + ADP + H+  (cytosol)
   Genes: WP_012784822.1

10. 2-C-methyl-D-erythritol 2,4-cyclodiphosphate synthase, EC 4.6.1.12
   2-phospho-4-(cytidine 5'-diphospho)-2-C-methyl-D-erythritol => 2-C-methyl-D-erythritol 2,4-cyclodiphosphate + CMP  (cytosol)
   Genes: WP_015796695.1

11. 2C-methyl-D-erythritol 2,4 cyclodiphosphate dehydratase
   2-C-methyl-D-erythritol 2,4-cyclodiphosphate + Nicotinamide adenine dinucleotide - reduced => 1-hydroxy-2-methyl-2-(E)-butenyl 4-diphosphate + H2O + Nicotinamide adenine dinucleotide  (cytosol)
   Genes: WP_015796309.1

12. 1-hydroxy-2-methyl-2-(E)-butenyl 4-diphosphate reductase (dmpp), EC 1.17.1.2
   H+ + 1-hydroxy-2-methyl-2-(E)-butenyl 4-diphosphate + Nicotinamide adenine dinucleotide - reduced => Dimethylallyl diphosphate + H2O + Nicotinamide adenine dinucleotide  (cytosol)
   Genes: WP_015794260.1 or WP_015796821.1

13. Dimethylallyltranstransferase, EC 2.5.1.1
   Dimethylallyl diphosphate + Isopentenyl diphosphate => Geranyl diphosphate + Diphosphate  (cytosol)
   Genes: WP_012785786.1 or WP_015795240.1 or WP_041543417.1

14. Geranyltranstransferase, EC 2.5.1.10
   Geranyl diphosphate + Isopentenyl diphosphate => Farnesyl diphosphate + Diphosphate  (cytosol)
   Genes: WP_012785786.1 or WP_015795242.1 or WP_041540030.1 or WP_041543417.1

15. Heme O synthase, EC 2.5.1.-
   Farnesyl diphosphate + H2O + Protoheme => Heme O + Diphosphate  (cytosol)
   Genes: WP_012786458.1

16. Octaprenyl pyrophosphate synthase, EC 2.5.1.90
   Farnesyl diphosphate + 5 Isopentenyl diphosphate => All-trans-Octaprenyl diphosphate + 5 Diphosphate  (cytosol)
   Genes: WP_012787512.1 or WP_041543417.1

17. 1,4-dihydroxy-2-naphthoate octaprenyltransferase, EC 2.5.1.74
   1,4-Dihydroxy-2-naphthoate + H+ + All-trans-Octaprenyl diphosphate => 2-Demethylmenaquinol 8 + CO2 + Diphosphate  (cytosol)
   Genes: WP_015796619.1 and WP_015796620.1

18. S-adenosylmethione:2-demthylmenaquinole methyltransferase (menaquinone 8), EC 2.1.1.163
   2-Demethylmenaquinol 8 + S-Adenosyl-L-methionine => S-Adenosyl-L-homocysteine + H+ + Menaquinol 8  (cytosol)
   Genes: WP_015792382.1

19. Hydroxybenzoate octaprenyltransferase, EC 2.5.1.39
   4-Hydroxybenzoate + All-trans-Octaprenyl diphosphate => 3-Octaprenyl-4-hydroxybenzoate + Diphosphate  (cytosol)

20. Octaprenyl-hydroxybenzoate decarboxylase, EC 4.1.1.98
   3-Octaprenyl-4-hydroxybenzoate + H+ => 2-Octaprenylphenol + CO2  (cytosol)
   Genes: WP_015792287.1 or WP_015796619.1 or WP_015796621.1 or (WP_015792287.1 and WP_015796621.1)

21. 2-Octaprenylphenol hydroxylase
   2-Octaprenylphenol + 0.5 O2 => 2-Octaprenyl-6-hydroxyphenol  (cytosol)
   Genes: WP_015794232.1

22. Isopentenyl-diphosphate D-isomerase, EC 5.3.3.2
   Isopentenyl diphosphate <=> Dimethylallyl diphosphate  (cytosol)
   Genes: WP_012785923.1 or WP_015794512.1

23. 1-hydroxy-2-methyl-2-(E)-butenyl 4-diphosphate reductase (ipdp), EC 1.17.1.2
   H+ + 1-hydroxy-2-methyl-2-(E)-butenyl 4-diphosphate + Nicotinamide adenine dinucleotide - reduced => H2O + Isopentenyl diphosphate + Nicotinamide adenine dinucleotide  (cytosol)
   Genes: WP_015794260.1 or WP_015796821.1

24. Pyridoxine 5'-phosphate synthase
   1-deoxy-D-xylulose 5-phosphate + Nicotinamide adenine dinucleotide + O-Phospho-4-hydroxy-L-threonine => CO2 + H+ + 2 H2O + Nicotinamide adenine dinucleotide - reduced + Pyridoxine 5'-phosphate + Phosphate  (cytosol)

25. Pyridoxine 5'-phosphate oxidase, EC 1.4.3.5
   O2 + Pyridoxine 5'-phosphate => Hydrogen peroxide + Pyridoxal 5'-phosphate  (cytosol)
   Genes: WP_012785210.1 or WP_015797325.1

26. D-alanine transaminase
   D-Alanine + Pyridoxal 5'-phosphate => Pyridoxamine 5'-phosphate + Pyruvate  (cytosol)

27. Hypothetical enyme, EC 3.1.3.74
   H2O + Pyridoxamine 5'-phosphate => Phosphate + Pyridoxamine  (cytosol)
   Genes: WP_012786406.1

28. Pyridoxamine 5'-phosphate oxidase, EC 1.4.3.5
   H2O + O2 + Pyridoxamine 5'-phosphate => Hydrogen peroxide + Ammonium + Pyridoxal 5'-phosphate  (cytosol)
   Genes: WP_012785210.1 or WP_015797325.1

29. Alanine transaminase
   L-Alanine + Pyridoxal 5'-phosphate => Pyridoxamine 5'-phosphate + Pyruvate  (cytosol)

30. Pyridoxal 5-phosphate phosphatase, EC 3.1.3.74
   H2O + Pyridoxal 5'-phosphate => Phosphate + Pyridoxal  (cytosol)
   Genes: WP_012786167.1 or WP_012786406.1 or WP_083795842.1

31. Pyridoxal kinase, EC 2.7.1.35
   ATP + Pyridoxal => ADP + H+ + Pyridoxal 5'-phosphate  (cytosol)

32. Pyridoxine 5-phosphate phosphatase, EC 3.1.3.74
   H2O + Pyridoxine 5'-phosphate => Phosphate + Pyridoxine  (cytosol)
   Genes: WP_012786406.1 or WP_083795842.1

33. Thiazole phosphate synthesis
   ATP + L-Cysteine + 1-deoxy-D-xylulose 5-phosphate + L-Tyrosine => 4-Methyl-5-(2-phosphoethyl)-thiazole + L-Alanine + AMP + CO2 + H+ + H2O + Diphosphate + 4-Hydroxy-benzyl alcohol  (cytosol)
   Genes: WP_015794584.1 or WP_015794586.1

34. Thiamine-phosphate diphosphorylase, EC 2.5.1.3
   2-Methyl-4-amino-5-hydroxymethylpyrimidine diphosphate + 4-Methyl-5-(2-phosphoethyl)-thiazole + H+ => Diphosphate + Thiamin monophosphate  (cytosol)
   Genes: WP_015794580.1

35. Thiamine-phosphate kinase, EC 2.7.4.16
   ATP + Thiamin monophosphate => ADP + Thiamine diphosphate  (cytosol)
   Genes: WP_015796586.1

36. Glutamyl-tRNA synthetase, EC 6.1.1.24
   ATP + L-Glutamate + TRNA (Glu) => AMP + L-Glutamyl-tRNA(Glu) + Diphosphate  (cytosol)
   Genes: WP_015797511.1

37. Glutamyl-tRNA reductase, EC 1.2.1.70
   L-Glutamyl-tRNA(Glu) + H+ + Nicotinamide adenine dinucleotide phosphate - reduced => L-Glutamate 1-semialdehyde + Nicotinamide adenine dinucleotide phosphate + TRNA (Glu)  (cytosol)
   Genes: WP_015796874.1

38. Glutamate-1-semialdehyde aminotransferase, EC 5.4.3.8
   L-Glutamate 1-semialdehyde <=> 5-Amino-4-oxopentanoate  (cytosol)
   Genes: WP_015796632.1

39. Porphobilinogen synthase, EC 4.2.1.24
   2 5-Amino-4-oxopentanoate => H+ + 2 H2O + Porphobilinogen  (cytosol)
   Genes: WP_015796870.1

40. Hydroxymethylbilane synthase, EC 4.3.1.8
   H2O + 4 Porphobilinogen => Hydroxymethylbilane + 4 Ammonium  (cytosol)
   Genes: WP_015796873.1

41. Uroporphyrinogen-III synthase, EC 4.2.1.75
   Hydroxymethylbilane => H2O + Uroporphyrinogen III  (cytosol)
   Genes: WP_083796232.1

42. Uroporphyrinogen methyltransferase, EC 2.1.1.107
   2 S-Adenosyl-L-methionine + Uroporphyrinogen III => 2 S-Adenosyl-L-homocysteine + Dihydrosirohydrochlorin + H+  (cytosol)
   Genes: WP_012786532.1

43. Sirohydrochlorin dehydrogenase (NAD), EC 1.3.1.76
   Dihydrosirohydrochlorin + Nicotinamide adenine dinucleotide => H+ + Nicotinamide adenine dinucleotide - reduced + Sirohydrochlorin  (cytosol)
   Genes: WP_012786532.1

44. Sirohydrochlorin ferrochelatase, EC 4.99.1.4
   Fe2+ + Sirohydrochlorin => 3 H+ + Siroheme  (cytosol)
   Genes: WP_012786532.1

45. SHCHD3
   Dihydrosirohydrochlorin + Nicotinamide adenine dinucleotide => H+ + Nicotinamide adenine dinucleotide - reduced + Sirohydrochlorin 2  (cytosol)
   Genes: WP_012786532.1

46. Uroporphyrinogen decarboxylase (uroporphyrinogen III), EC 4.1.1.37
   4 H+ + Uroporphyrinogen III => 4 CO2 + Coproporphyrinogen III  (cytosol)
   Genes: WP_041542963.1

47. Coproporphyrinogen oxidase (O2 required), EC 1.3.3.3
   Coproporphyrinogen III + 2 H+ + O2 => 2 CO2 + 2 H2O + Protoporphyrinogen IX  (cytosol)
   Genes: WP_012785392.1 or WP_015795621.1

48. Protoporphyrinogen oxidase (aerobic), EC 1.3.3.4
   1.5 O2 + Protoporphyrinogen IX => 3 H2O + Protoporphyrin  (cytosol)
   Genes: WP_015793349.1 or WP_015795355.1

49. Ferrochelatase, EC 4.99.1.1
   Fe2+ + Protoporphyrin => 2 H+ + Protoheme  (cytosol)
   Genes: WP_012785839.1

50. O-Phospho-4-hydroxy-L-threonine:2-oxoglutarate aminotransferase, EC 2.6.1.52
   L-Glutamate + 2-Oxo-3-hydroxy-4-phosphobutanoate <=> 2-Oxoglutarate + O-Phospho-4-hydroxy-L-threonine  (cytosol)
   Genes: WP_015797329.1

51. 4-Hydroxy-L-threonine synthase, EC 4.2.3.1
   H2O + O-Phospho-4-hydroxy-L-threonine => 4-Hydroxy-L-threonine + Phosphate  (cytosol)
   Genes: WP_012785419.1

52. 4-Hydroxy-L-threonine kinase, EC 2.7.1
   4-Hydroxy-L-threonine + ATP => ADP + H+ + O-Phospho-4-hydroxy-L-threonine  (cytosol)

53. S-adenosylmethione:2-demethylmenaquinone methyltransferase
   2-Demethylmenaquinone 8 + S-Adenosyl-L-methionine => S-Adenosyl-L-homocysteine + H+ + Menaquinone 8  (cytosol)
   Genes: WP_015792382.1 or WP_015793865.1

54. 4-amino-2-methyl-5-phosphomethylpyrimidine synthetase
   5-amino-1-(5-phospho-D-ribosyl)imidazole + H2O => 4-Amino-2-methyl-5-phosphomethylpyrimidine + 2 Formate + 4 H+  (cytosol)
   Genes: WP_015797350.1

55. Phosphomethylpyrimidine kinase, EC 2.7.4.7
   4-Amino-2-methyl-5-phosphomethylpyrimidine + ATP => 2-Methyl-4-amino-5-hydroxymethylpyrimidine diphosphate + ADP  (cytosol)
   Genes: WP_015796580.1

56. 4-amino-2-methyl-5-phosphomethylpyrimidine synthetase
   5-amino-1-(5-phospho-D-ribosyl)imidazole + H2O + Nicotinamide adenine dinucleotide => 4-Amino-2-methyl-5-phosphomethylpyrimidine + 2 Formate + 3 H+ + Nicotinamide adenine dinucleotide - reduced  (cytosol)
   Genes: WP_015797350.1

57. 5-amino-6-(5-phosphoribosylamino)uracil reductase, EC 1.1.1.193
   5-Amino-6-(5'-phosphoribosylamino)uracil + H+ + Nicotinamide adenine dinucleotide phosphate - reduced => 5-Amino-6-(5'-phosphoribitylamino)uracil + Nicotinamide adenine dinucleotide phosphate  (cytosol)
   Genes: WP_012786622.1 or WP_015795943.1

58. Pyrimidine phosphatase, EC 3.1.3.-
   5-Amino-6-(5'-phosphoribitylamino)uracil + H2O => 4-(1-D-Ribitylamino)-5-aminouracil + Phosphate  (cytosol)

59. Riboflavin synthase, EC 2.5.1.78
   4-(1-D-Ribitylamino)-5-aminouracil + 3,4-dihydroxy-2-butanone 4-phosphate => 6,7-Dimethyl-8-(1-D-ribityl)lumazine + 2 H2O + Phosphate  (cytosol)
   Genes: WP_012787309.1 and WP_012787311.1

60. Riboflavin synthase, EC 2.5.1.9
   2 6,7-Dimethyl-8-(1-D-ribityl)lumazine => 4-(1-D-Ribitylamino)-5-aminouracil + Riboflavin  (cytosol)
   Genes: WP_012787309.1 and WP_012787311.1

61. Riboflavin kinase, EC 2.7.1.26
   ATP + Riboflavin => ADP + FMN + H+  (cytosol)
   Genes: WP_012786623.1 or WP_015796287.1

62. FMN adenylyltransferase, EC 2.7.7.2
   ATP + FMN + H+ => Flavin adenine dinucleotide oxidized + Diphosphate  (cytosol)
   Genes: WP_015796287.1

63. FMN reductase, EC 1.5.1.42
   FMN + H+ + Nicotinamide adenine dinucleotide - reduced => Reduced FMN + Nicotinamide adenine dinucleotide  (cytosol)
   Genes: WP_012786901.1 or WP_015792896.1 or WP_015794110.1

64. FMN reductase, EC 1.5.1.39
   FMN + H+ + Nicotinamide adenine dinucleotide phosphate - reduced => Reduced FMN + Nicotinamide adenine dinucleotide phosphate  (cytosol)
   Genes: WP_012786901.1 or WP_015792896.1

65. Aspartate 1-decarboxylase, EC 4.1.1.15
   L-Aspartate + H+ => Beta-Alanine + CO2  (cytosol)
   Genes: WP_015796930.1 or WP_083796056.1

66. Pantothenate synthase, EC 6.3.2.1
   Beta-Alanine + ATP + (R)-Pantoate => AMP + H+ + (R)-Pantothenate + Diphosphate  (cytosol)
   Genes: WP_015796931.1

67. Pantothenate kinase, EC 2.7.1.33
   ATP + (R)-Pantothenate => D-4'-Phosphopantothenate + ADP + H+  (cytosol)
   Genes: WP_012785207.1 or WP_015796927.1

68. Phosphopantothenate-cysteine ligase, EC 6.3.2.5
   D-4'-Phosphopantothenate + CTP + L-Cysteine => N-((R)-4-Phosphopantothenoyl)-L-cysteine + CMP + H+ + Diphosphate  (cytosol)
   Genes: WP_015793931.1 or WP_015797134.1

69. Phosphopantothenoylcysteine decarboxylase, EC 4.1.1.36
   N-((R)-4-Phosphopantothenoyl)-L-cysteine + H+ => CO2 + Pantetheine 4'-phosphate  (cytosol)
   Genes: WP_015793931.1 or WP_015797134.1

70. Pantetheine-phosphate adenylyltransferase, EC 2.7.7.3
   ATP + H+ + Pantetheine 4'-phosphate => Dephospho-CoA + Diphosphate  (cytosol)
   Genes: WP_015796571.1

71. Dephospho-CoA kinase, EC 2.7.1.24
   ATP + Dephospho-CoA => ADP + Coenzyme A + H+  (cytosol)
   Genes: WP_015794254.1

72. L-aspartate oxidase, EC 1.5.99
   L-Aspartate + Fumarate => H+ + Iminoaspartate + Succinate  (cytosol)
   Genes: WP_015796929.1

73. Quinolinate synthase, EC 2.5.1.72
   Dihydroxyacetone phosphate + Iminoaspartate => 2 H2O + Phosphate + Quinolinate  (cytosol)
   Genes: WP_012785876.1

74. Nicotinate-nucleotide diphosphorylase (carboxylating), EC 2.4.2.19
   2 H+ + 5-Phospho-alpha-D-ribose 1-diphosphate + Quinolinate => CO2 + Nicotinate D-ribonucleotide + Diphosphate  (cytosol)
   Genes: WP_015796928.1

75. Biotin synthase (ala-L producing)
   L-Cysteine + Dethiobiotin => L-Alanine + Biotin + 2 H+  (cytosol)
   Genes: WP_015796273.1

76. Biotin synthase, EC 2.8.1.6
   Dethiobiotin + 2 Sulfur <=> Biotin + Hydrogen sulfide  (cytosol)
   Genes: WP_015793188.1 or WP_015796273.1

77. Cobinamide adenyltransferase, EC 2.5.1.17
   ATP + Cobinamide + H+ <=> Adenosyl cobinamide + Inorganic triphosphate  (cytosol)
   Genes: WP_015794624.1

78. Cob(I)alamin adenosyltransferase, EC 2.5.1.17
   ATP + Cob(I)alamin + H+ <=> Adenosylcobalamin + Inorganic triphosphate  (cytosol)
   Genes: WP_015794624.1

79. Cobinamide adenyltransferase
   ATP + Cobinamide + H2O => Adenosyl cobinamide + Phosphate + Diphosphate  (cytosol)

80. Cob(I)alamin adenosyltransferase, EC 2.5.1.17
   ATP + Cob(I)alamin + H2O => Adenosylcobalamin + Phosphate + Diphosphate  (cytosol)

81. 3,4-Dihydroxy-2-butanone-4-phosphate synthase, EC 4.1.99.12
   D-Ribulose 5-phosphate => 3,4-dihydroxy-2-butanone 4-phosphate + Formate + H+  (cytosol)
   Genes: WP_012786035.1

82. Erythrose 4-phosphate dehydrogenase, EC 1.2.1.72
   D-Erythrose 4-phosphate + H2O + Nicotinamide adenine dinucleotide <=> 4-Phospho-D-erythronate + 2 H+ + Nicotinamide adenine dinucleotide - reduced  (cytosol)
   Genes: WP_015792734.1

83. Erythronate 4-phosphate (4per) dehydrogenase, EC 1.1.1.290
   4-Phospho-D-erythronate + Nicotinamide adenine dinucleotide <=> H+ + Nicotinamide adenine dinucleotide - reduced + 2-Oxo-3-hydroxy-4-phosphobutanoate  (cytosol)

84. Glutathione oxidoreductase, EC 1.8.1.7
   Oxidized glutathione + H+ + Nicotinamide adenine dinucleotide phosphate - reduced <=> 2 Reduced glutathione + Nicotinamide adenine dinucleotide phosphate  (cytosol)
   Genes: WP_015792123.1

85. Formaldehyde glutathione ligase (spontaneous), EC 4.4.1.22
   Formaldehyde + Reduced glutathione <=> Hydroxymethylglutathione  (cytosol)
   Genes: none (spontaneous)

86. Formaldehyde dehydrogenase, EC 1.1.1, 1.1.1.284
   Hydroxymethylglutathione + Nicotinamide adenine dinucleotide <=> S-Formylglutathione + H+ + Nicotinamide adenine dinucleotide - reduced  (cytosol)
   Genes: WP_015794482.1 or WP_015797289.1

87. S-Formylglutathione hydralase, EC 3.1.2.12
   S-Formylglutathione + H2O => Formate + Reduced glutathione + H+  (cytosol)
   Genes: WP_012787595.1

88. GTP cyclohydrolase I, EC 3.5.4.16
   GTP + H2O => 2-Amino-4-hydroxy-6-(erythro-1,2,3-trihydroxypropyl)dihydropteridine triphosphate + Formate + H+  (cytosol)
   Genes: WP_012786848.1 or WP_041543867.1

89. Dihydroneopterin triphosphate pyrophosphatase, EC 3.6.1.67
   2-Amino-4-hydroxy-6-(erythro-1,2,3-trihydroxypropyl)dihydropteridine triphosphate + H2O => Dihydroneopterin monophosphate + H+ + Diphosphate  (cytosol)
   Genes: WP_012784579.1 or WP_012784851.1 or WP_012784927.1 or WP_012786058.1 or WP_015793158.1 or WP_015795274.1 or WP_015797092.1 or WP_083796034.1

90. Dihydroneopterin monophosphate dephosphorylase, EC 3.6.1.-
   Dihydroneopterin monophosphate + H2O => Dihydroneopterin + Phosphate  (cytosol)
   Genes: WP_012784851.1 or WP_012784927.1 or WP_015797441.1 or WP_083796063.1

91. Dihydroneopterin aldolase reversible, EC 4.1.2.25
   Dihydroneopterin <=> 6-hydroxymethyl dihydropterin + Glycolaldehyde  (cytosol)
   Genes: WP_015796969.1

92. 6-hydroxymethyl-dihydropterin pyrophosphokinase, EC 2.7.6.3
   6-hydroxymethyl dihydropterin + ATP => 6-hydroxymethyl-dihydropterin pyrophosphate + AMP + H+  (cytosol)
   Genes: WP_015796968.1

93. GTP diphosphokinase, EC 2.7.6.5
   ATP + GTP => AMP + Guanosine 3'-diphosphate 5'-triphosphate + H+  (cytosol)
   Genes: WP_083795657.1

94. Guanosine 3'-diphosphate 5'-triphosphate 3'-diphosphatase, EC 3.1.7.2
   Guanosine 3'-diphosphate 5'-triphosphate + H2O => GTP + Diphosphate  (cytosol)
   Genes: WP_012784444.1

95. Guanosine-5'-triphosphate,3'-diphosphate diphosphatase, EC 3.6.1.40
   Guanosine 3'-diphosphate 5'-triphosphate + H2O => H+ + Phosphate + Guanosine 3',5'-bis(diphosphate)  (cytosol)
   Genes: WP_012784403.1

96. Guanosine-3',5'-bis(diphosphate) 3'-diphosphatase, EC 3.1.7.2
   H2O + Guanosine 3',5'-bis(diphosphate) => GDP + Diphosphate  (cytosol)
   Genes: WP_012784444.1

97. Hydroxymethylpyrimidine kinase (ATP), EC 2.7.1.49
   4-Amino-5-hydroxymethyl-2-methylpyrimidine + ATP => 4-Amino-2-methyl-5-phosphomethylpyrimidine + ADP + H+  (cytosol)
   Genes: WP_015796580.1

98. Isochorismate synthase, EC 5.4.4.2
   Chorismate <=> Isochorismate  (cytosol)

99. Isochorismatase, EC 3.3.2.1
   H2O + Isochorismate => 2,3-Dihydro-2,3-dihydroxybenzoate + Pyruvate  (cytosol)
   Genes: WP_012784524.1 or WP_015793059.1

100. 2,3-dihydro-2,3-dihydroxybenzoate dehydrogenase, EC 1.3.1.28
   2,3-Dihydro-2,3-dihydroxybenzoate + Nicotinamide adenine dinucleotide <=> 2,3-Dihydroxybenzoate + H+ + Nicotinamide adenine dinucleotide - reduced  (cytosol)
   Genes: WP_012784324.1 or WP_012785603.1 or WP_015792151.1 or WP_015794153.1

101. 2,3-dihydroxybenzoate adenylate synthase, EC 2.7.7.58
   2,3-Dihydroxybenzoate + ATP => (2,3-Dihydroxybenzoyl)adenylate + Diphosphate  (cytosol)

102. Enterochelin synthase
   3 (2,3-Dihydroxybenzoyl)adenylate + 3 L-seryl-AMP => 6 AMP + Enterochelin + 9 H+  (cytosol)
   Genes: WP_012785785.1 or WP_012787609.1

103. Lipoyl(octanoyl) transferase
   H+ + Octanoyl-ACP (n-C8:0ACP) => Acyl carrier protein + Octanoate (protein bound)  (cytosol)
   Genes: WP_015795958.1

104. Lipoate synthase
   [4Fe-4S] iron-sulfur cluster + 2 S-Adenosyl-L-methionine + H+ + Nicotinamide adenine dinucleotide + Octanoate (protein bound) => [2Fe-2S] iron-sulfur cluster + 2 5'-Deoxyadenosine + 2 Fe2+ + Lipoate (protein bound) + 2 L-Methionine + Nicotinamide adenine dinucleotide - reduced  (cytosol)
   Genes: WP_015795960.1

105. Biotin synthase
   [2Fe-2S] iron-sulfur cluster + S-Adenosyl-L-methionine + Dethiobiotin => [2Fe-1S] desulfurated iron-sulfur cluster + Biotin + 5'-Deoxyadenosine + H+ + L-Methionine  (cytosol)

106. ISC [2Fe-2S] regeneration
   [2Fe-1S] desulfurated iron-sulfur cluster + IscS with bound sulfur + IscU scaffold protein => 4 H+ + IscS sulfur acceptor protein + IscU with bound [2Fe-2S] cluster  (cytosol)
   Genes: WP_012784779.1 and WP_012786479.1

107. ISC Cysteine desulfuration
   L-Cysteine + IscS sulfur acceptor protein => L-Alanine + IscS with bound sulfur  (cytosol)
   Genes: WP_012784779.1

108. ISC [2Fe-2S] Synthesis II
   Flavin adenine dinucleotide reduced + 2 Fe2+ + 2 IscS with bound sulfur + IscU with bound [2Fe-2S] cluster => Flavin adenine dinucleotide oxidized + 6 H+ + 2 IscS sulfur acceptor protein + IscU with two bound [2Fe-2S] clusters  (cytosol)

109. ISC [4Fe-4S] Reduction
   Flavin adenine dinucleotide reduced + 2 H+ + IscU with two bound [2Fe-2S] clusters => Flavin adenine dinucleotide oxidized + IscU with bound [4Fe-4S] cluster  (cytosol)
   Genes: WP_012786479.1

110. ISC [4Fe-4S] Transfer
   4 H+ + IscU with bound [4Fe-4S] cluster => [4Fe-4S] iron-sulfur cluster + IscU scaffold protein  (cytosol)
   Genes: WP_012785879.1 and WP_012786479.1

111. ISC [2Fe-2S] Transfer
   4 H+ + IscU with bound [2Fe-2S] cluster => [2Fe-2S] iron-sulfur cluster + IscU scaffold protein  (cytosol)
   Genes: WP_012785879.1 and WP_012786479.1

112. 5'-deoxyadenosine nuclosidase
   5'-Deoxyadenosine + H2O => 5'-deoxyribose + Adenine  (cytosol)
   Genes: WP_015796638.1

113. 3-methyl-2-oxobutanoate hydroxymethyltransferase, EC 2.1.2.11
   3-Methyl-2-oxobutanoate + H2O + 5,10-Methylenetetrahydrofolate => 2-Dehydropantoate + 5,6,7,8-Tetrahydrofolate  (cytosol)
   Genes: WP_012785909.1

114. 2-dehydropantoate 2-reductase, EC 1.1.1.169
   2-Dehydropantoate + H+ + Nicotinamide adenine dinucleotide phosphate - reduced => Nicotinamide adenine dinucleotide phosphate + (R)-Pantoate  (cytosol)
   Genes: WP_012785062.1 or WP_015793143.1 or WP_015796329.1

115. NAD diphosphatase, EC 3.6.1.9
   H2O + Nicotinamide adenine dinucleotide => AMP + 2 H+ + NMN  (cytosol)
   Genes: WP_012784945.1 or WP_012785531.1 or WP_015796352.1

116. Nicotinamide-nucleotide adenylyltransferase, EC 2.7.7.18
   ATP + H+ + NMN => Nicotinamide adenine dinucleotide + Diphosphate  (cytosol)
   Genes: WP_012786342.1

117. NAD kinase, EC 2.7.1.23
   ATP + Nicotinamide adenine dinucleotide => ADP + H+ + Nicotinamide adenine dinucleotide phosphate  (cytosol)
   Genes: WP_012785260.1 or WP_012785973.1 or WP_015794018.1

118. NAD nucleosidase, EC 3.5.1.-
   H2O + Nicotinamide adenine dinucleotide => ADPribose + H+ + Nicotinamide  (cytosol)

119. Nicotinamidase, EC 3.5.1.19
   H2O + Nicotinamide => Nicotinate + Ammonium  (cytosol)
   Genes: WP_012785705.1 or WP_015793133.1 or WP_015795031.1

120. Ribosylnicotinamide kinase, EC 2.7.1.22
   ATP + N Ribosylnicotinamide C11H15N2O5 => ADP + H+ + NMN  (cytosol)
   Genes: WP_015794896.1

121. (L-seryl)adenylate synthase
   ATP + H+ + L-Serine <=> Diphosphate + L-seryl-AMP  (cytosol)
   Genes: WP_012787637.1 or WP_012787653.1 or WP_083796126.1

122. O-succinylbenzoate-CoA synthase, EC 4.2.1.113
   2-Succinyl-6-hydroxy-2,4-cyclohexadiene-1-carboxylate => H2O + O-Succinylbenzoate  (cytosol)
   Genes: WP_015793630.1

123. O-succinylbenzoate-CoA ligase, EC 6.2.1.26
   ATP + Coenzyme A + O-Succinylbenzoate => AMP + Diphosphate + O-Succinylbenzoyl-CoA  (cytosol)
   Genes: WP_015793660.1

Genes: WP_012785419.1, WP_015796638.1, WP_041541524.1, WP_012784289.1, WP_015792299.1, WP_015792382.1, WP_015793865.1, WP_015797350.1, WP_012786622.1, WP_015795943.1, WP_015796930.1, WP_083796056.1, WP_015796929.1, WP_015796273.1, WP_015793188.1, WP_015794624.1, WP_012784822.1, WP_012785392.1, WP_015795621.1, WP_012786035.1, WP_012784324.1, WP_012785603.1, WP_015792151.1, WP_015794153.1, WP_015794152.1, WP_015795846.1, WP_015796619.1, WP_015796620.1, WP_015796969.1, WP_015796494.1, WP_015796971.1, WP_012785786.1, WP_015795240.1, WP_041543417.1, WP_015794260.1, WP_015796821.1, WP_012784851.1, WP_012784927.1, WP_015797441.1, WP_083796063.1, WP_012784579.1, WP_012786058.1, WP_015793158.1, WP_015795274.1, WP_015797092.1, WP_083796034.1, WP_015794254.1, WP_012785062.1, WP_015793143.1, WP_015796329.1, WP_015796311.1, WP_012786005.1, WP_015792734.1, WP_012785785.1, WP_012787609.1, WP_015794482.1, WP_015797289.1, WP_012785839.1, WP_015796287.1, WP_012786901.1, WP_015792896.1, WP_015794110.1, WP_015796632.1, WP_012784444.1, WP_015796874.1, WP_015797511.1, WP_015795242.1, WP_041540030.1, WP_015792123.1, WP_012786848.1, WP_041543867.1, WP_012784403.1, WP_083795657.1, WP_012786458.1, WP_015796873.1, WP_015796580.1, WP_015796968.1, WP_012786406.1, WP_012784779.1, WP_012786479.1, WP_012785879.1, WP_012784524.1, WP_015793059.1, WP_012785923.1, WP_015794512.1, WP_015795958.1, WP_015795960.1, WP_015796309.1, WP_015796695.1, WP_049872169.1, WP_012785909.1, WP_012784945.1, WP_012785531.1, WP_015796352.1, WP_012785260.1, WP_012785973.1, WP_015794018.1, WP_012786342.1, WP_012785705.1, WP_015793133.1, WP_015795031.1, WP_015796928.1, WP_012787512.1, WP_015797329.1, WP_015792287.1, WP_015796621.1, WP_015794232.1, WP_015796931.1, WP_012785210.1, WP_015797325.1, WP_083795842.1, WP_012785207.1, WP_015796927.1, WP_015796870.1, WP_015793931.1, WP_015797134.1, WP_015793349.1, WP_015795355.1, WP_015796571.1, WP_012786167.1, WP_012785876.1, WP_012786623.1, WP_012787309.1, WP_012787311.1, WP_015794896.1, WP_012787637.1, WP_012787653.1, WP_083796126.1, WP_012787595.1, WP_012786532.1, WP_015793660.1, WP_015793630.1, WP_015794584.1, WP_015794586.1, WP_015796586.1, WP_015794580.1, WP_083796232.1, WP_041542963.1